1,6-anhydro-N-acetylmuramate degradation in Mesorhizobium kowhaii

Class: Amino-sugar metabolism. Proteins placed by automatic annotation (unreviewed entries).

Member: anhydro-N-acetylmuramic acid kinase (EC 2.7.1.170). Genes: anmK (B5V02_26175, A0A2W7BXG4)
  1,6-anhydro-N-acetyl-beta-muramate + ATP + H2O = N-acetyl-D-muramate 6-phosphate + ADP + H(+) [RHEA:24952]
Member: N-acetylmuramic acid 6-phosphate etherase (EC 4.2.1.126). Genes: murQ (B5V02_26145, A0A2W7BY48)
  N-acetyl-D-muramate 6-phosphate + H2O = N-acetyl-D-glucosamine 6-phosphate + (R)-lactate [RHEA:26410]
